Organism: Zostera marina
Source: MapMan bin assignment (PLAZA 5.0)

Methyltransferase component Nop1/fibrillarin (1):
Zosma04g23310

Scaffold component Nop56 (2):
Zosma01g13970 Zosma01g13980

Scaffold component Nop58 (2):
Zosma154g00050, Zosma154g00060

Component Snu13 (1):
Zosma03g29330

Auxiliary assembly component NUFIP (1):
Zosma04g09300

MapMan bin: Protein biosynthesis > ribosome biogenesis > rRNA biosynthesis > post-transcriptional rRNA modification > methylation > C/D small nucleolar ribonucleoprotein (snoRNP) rRNA methylation complex
Identifier: 17.1.1.2.1.5
Parent bin: Protein biosynthesis > ribosome biogenesis > rRNA biosynthesis > post-transcriptional rRNA modification > methylation
Child terms with annotated genes: Protein biosynthesis > ribosome biogenesis > rRNA biosynthesis > post-transcriptional rRNA modification > methylation > C/D small nucleolar ribonucleoprotein (snoRNP) rRNA methylation complex > methyltransferase component Nop1/fibrillarin (1); Protein biosynthesis > ribosome biogenesis > rRNA biosynthesis > post-transcriptional rRNA modification > methylation > C/D small nucleolar ribonucleoprotein (snoRNP) rRNA methylation complex > snoRNP scaffold component Nop56 (2); Protein biosynthesis > ribosome biogenesis > rRNA biosynthesis > post-transcriptional rRNA modification > methylation > C/D small nucleolar ribonucleoprotein (snoRNP) rRNA methylation complex > snoRNP scaffold component Nop58 (2); Protein biosynthesis > ribosome biogenesis > rRNA biosynthesis > post-transcriptional rRNA modification > methylation > C/D small nucleolar ribonucleoprotein (snoRNP) rRNA methylation complex > component Snu13 (1); Protein biosynthesis > ribosome biogenesis > rRNA biosynthesis > post-transcriptional rRNA modification > methylation > C/D small nucleolar ribonucleoprotein (snoRNP) rRNA methylation complex > auxiliary assembly component NUFIP (1)
